# Phosphotransferase system (PTS) - Marinobacter adhaerens
KEGG pathway mad02060
Organism: Marinobacter adhaerens (Prokaryotes > Bacteria > other Gammaproteobacteria > Marinobacter)
Projected from a reference pathway through KEGG orthologs, so not all of it need apply to this organism.
Class: Environmental Information Processing > Membrane transport

The phosphoenolpyruvate (PEP)-dependent phosphotransferase system (PTS) is a major mechanism used by bacteria for uptake of carbohydrates, particularly hexoses, hexitols, and disaccharides, where the source of energy is from PEP. The PTS consists of two general components, enzyme I (EI) and histidine phosphocarrier protein (HPr), and of membrane-bound sugar specific permeases (enzymes II). Each enzyme II (EII) complex consists of one or two hydrophobic integral membrane domains (domains C and D) and two hydrophilic domains (domains A and B). EII complexes may exist as distinct proteins or as a single multidomain protein. The PTS catalyzes the uptake of carbohydrates and their conversion into their respective phosphoesters during transport. There are four successive phosphoryl transfers in the PTS. Initial autophosphorylation of EI, using PEP as a substrate, is followed by transfer of the phosphoryl group from EI to HPr. EIIA catalyzes the self-phosphoryl transfer from HPr after which the phosphoryl group is transferred to histidine or cysteine residues of EIIB. The sugar is transported through the membrane-bound EIIC and is phosphorylated by the appropriate sugar-specific EIIB.

Interactions and regulation (reference wiring, genes placed by orthology):
- HP15_3723 [fruB] activates HP15_3725 [fruA] by phosphorylation.
- fruK is linked to beta-D-Fructose 1,6-bisphosphate (relation type not given).
- HP15_463 [ptsP] activates HP15_2446 [ptsO] by phosphorylation.
- HP15_2446 [ptsO] activates HP15_2444 [ptsN] by phosphorylation.
- Nitrogen is linked to HP15_2444 [ptsN] (relation type not given).

Genes:
- HP15_3723: PTS system, glucose-specific EIIA/HPr/phosphoenolpyruvate-protein phosphotransferase components [K23993; EC 2.7.3.9, 2.7.1.202]
- HP15_3725: PTS system, fructose-specific IIBC component [K02770; EC 2.7.1.202]
- fruK (HP15_3724): 1-phosphofructokinase [K00882; EC 2.7.1.56]
- HP15_463: fused phosphoenolpyruvate-protein phosphotransferase PtsP/GAF domain protein [K08484; EC 2.7.3.9]
- HP15_2446: phosphotransferase system, phosphocarrier protein Hpr [K08485]
- HP15_2444: PTS IIA-like nitrogen-regulatory protein PtsN [K02806; EC 2.7.1.-]
